vitamin E biosynthesis (tocopherols)

Organism: Chromochloris zofingiensis
Source: CzofingiensisCyc enzyme list, placed on PMN pathways by enzyme name (computationally predicted pathway/genome database)

Steps:
1. 3-(4-hydroxyphenyl)pyruvate + dioxygen => CO2 + homogentisate (EC 1.13.11.27; 4-HYDROXYPHENYLPYRUVATE-DIOXYGENASE-RXN)
   enzyme: 4-hydroxyphenylpyruvate dioxygenase, encoded by Cz10g25090, Cz15g08050
2. H+ + homogentisate + phytyl diphosphate => 2-methyl-6-phytyl-1,4-benzoquinol + CO2 + diphosphate (EC 2.5.1.115; RXN-2541)
   enzyme: homogentisate phytyltransferase, encoded by Cz13g11020
3. S-adenosyl-L-methionine + 2-methyl-6-phytyl-1,4-benzoquinol => H+ + 2,3-dimethyl-6-phytyl-1,4-benzoquinol + S-adenosyl-L-homocysteine (EC 2.1.1.295; RXN-2542)
   enzyme: 2-methyl-6-phytyl-1,4-benzoquinone methyltransferase, encoded by Cz07g22050, Cz07g23050
4. 2,3-dimethyl-6-phytyl-1,4-benzoquinol => γ-tocopherol (EC 5.5.1.24; RXN-2543)
   enzyme: gamma-tocopherol cyclase, encoded by Cz14g21150
5. S-adenosyl-L-methionine + γ-tocopherol => H+ + S-adenosyl-L-homocysteine + α-tocopherol (EC 2.1.1.95; TOCOPHEROL-O-METHYLTRANSFERASE-RXN)
   enzyme: gamma-tocopherol methyltransferase, encoded by Cz03g18130, UNPLg00446, Cz14g20230
6. 2-methyl-6-phytyl-1,4-benzoquinol => δ-tocopherol (EC 5.5.1.24; RXN-2561)
   enzyme: delta-tocopherol cyclase, encoded by Cz14g21150
   follows step 2
7. S-adenosyl-L-methionine + δ-tocopherol => H+ + β-tocopherol + S-adenosyl-L-homocysteine (EC 2.1.1.95; RXN-2562)
   enzyme: delta-tocopherol methyltransferase, encoded by Cz03g18130, UNPLg00446, Cz14g20230

Genes (9): Cz10g25090, Cz15g08050, Cz13g11020, Cz07g22050, Cz07g23050, Cz14g21150, Cz03g18130, UNPLg00446, Cz14g20230

Identifier: PWY-1422
Synonyms: tocopherol biosynthesis
Pathway class: Vitamin Biosynthesis; Quinol and Quinone Biosynthesis
Evidence in the reference record: computational

Summary (from the reference record of this pathway):
Vitamin E refers to a collection of tocopherols including alpha-, beta-, gamma-, and delta-tocopherols which differ only in the number and position of methyl groups on the chromanol ring. Tocopherols are essential dietary components for humans and animals and act primarily as antioxidants. As for plants, they are proposed to be involved in the protection of chloroplast lipids and chlorophylls against oxidative damages. Alpha-tocopherol has been shown with the highest vitamin E activity. Tocopherols are synthesized only by photosynthetic organisms. Genes of all the pathway enzymes have been cloned from Arabidopsis.
